Pathway: Novobiocin biosynthesis - Pasteurella canis
KEGG pathway pcai00401
Organism: Pasteurella canis (Prokaryotes > Bacteria > other Gammaproteobacteria > Pasteurella)
Derived from the reference map by orthology, which does not show that the pathway is active here.
Class: Metabolism > Biosynthesis of other secondary metabolites

## Reactions
  L-Tyrosine <=> 3-(4-Hydroxyphenyl)pyruvate. L-Tyrosine + 2-Oxoglutarate <=> 3-(4-Hydroxyphenyl)pyruvate + L-Glutamate (R00734, EC 2.6.1.1, 2.6.1.9). Catalysed by aspartate aminotransferase: K7G93_000738; histidinol-phosphate aminotransferase: hisC (K7G93_000997), hisC (K7G93_002056).
  Prephenate => 3-(4-Hydroxyphenyl)pyruvate. Prephenate + NAD+ <=> 3-(4-Hydroxyphenyl)pyruvate + CO2 + NADH + H+ (R01728, EC 1.3.1.12). Catalysed by chorismate mutase / prephenate dehydrogenase: tyrA (K7G93_000782).
